Predicted complex PRKAA1-PRKAA2-PRKAB1-PRKAB2 and others
Organism: Homo sapiens
Complex Portal accession: CPX-11573

Components:
1. PRKAB2 (5'-AMP-activated protein kinase subunit beta-2, UniProt O43741)
2. PRKAG1 (5'-AMP-activated protein kinase subunit gamma-1, UniProt P54619)
3. PRKAA2 (5'-AMP-activated protein kinase catalytic subunit alpha-2, UniProt P54646)
4. PRKAA1 (5'-AMP-activated protein kinase catalytic subunit alpha-1, UniProt Q13131)
5. PRKAG3 (5'-AMP-activated protein kinase subunit gamma-3, UniProt Q9UGI9)
6. PRKAG2 (5'-AMP-activated protein kinase subunit gamma-2, UniProt Q9UGJ0)
7. PRKAB1 (5'-AMP-activated protein kinase subunit beta-1, UniProt Q9Y478)

hu.MAP: huMAP3_01652.1
Evidence: machine learning method evidence used in automatic assertion (ECO:0008004)